Urea cycle in Lachancea thermotolerans CBS 6340

Class: Nitrogen metabolism. Proteins placed by automatic annotation (unreviewed entries).

Sub-pathway: L-ornithine and urea from L-arginine
Step 1 of 1: arginase (EC 3.5.3.1). Genes: KLTH0D09372g (C5DGY9)
  L-arginine + H2O = urea + L-ornithine [RHEA:20569]
